MapMan bin: Multi-process regulation > phosphatidylinositol and inositol phosphate system > biosynthesis > inositol phosphate kinase activities > inositol pentakisphosphate kinase (IPK1)
Species: Spirodela polyrhiza
Database: MapMan bin assignment (PLAZA 5.0)
Identifier: 27.5.1.5.1
Parent bin: Multi-process regulation > phosphatidylinositol and inositol phosphate system > biosynthesis > inositol phosphate kinase activities

Genes assigned to this bin (1):
- Spipo19G0030800
